Glycine biosynthesis in Longimycelium tulufanense

Class: Amino-acid biosynthesis. Proteins placed by automatic annotation (unreviewed entries).

Sub-pathway: glycine from L-serine
Step 1 of 1: glycine hydroxymethyltransferase (EC 2.1.2.1). Genes: glyA (GCM10012275_02870, A0A8J3C5W1), glyA (GCM10012275_14930, A0A8J3FTW5), glyA (GCM10012275_15560, A0A8J3FUQ7)
  (6R)-5,10-methylene-5,6,7,8-tetrahydrofolate + glycine + H2O = (6S)-5,6,7,8-tetrahydrofolate + L-serine [RHEA:15481]
